Chromatin organisation > nucleosome remodeling > SWI/SNF chromatin remodeling complexes
Brassica napus, MapMan bin assignment (PLAZA 5.0)

Identifier: 12.4.1
Parent bin: Chromatin organisation > nucleosome remodeling
Child terms with annotated genes: Chromatin organisation > nucleosome remodeling > SWI/SNF chromatin remodeling complexes > core modules (31); Chromatin organisation > nucleosome remodeling > SWI/SNF chromatin remodeling complexes > BAF-type modules (27); Chromatin organisation > nucleosome remodeling > SWI/SNF chromatin remodeling complexes > plant-specific components (28)

Chromatin organisation > nucleosome remodeling > SWI/SNF chromatin remodeling complexes > core modules (31):
- C05p20680
- A03p06480
- C03p07480
- A05p32260
- A09p53090
- C03p30350
- C03p85780
- A08p16830
- A04p25870
- A06p17790
- A03p25440
- A03p21840
- C04p31740
- C01p04330
- C08p35790
- C04p00220
- A03p26010
- A05p00310
- C04p72040
- A10p24280
- C03p31000
- C06p26940
- A04p34220
- C03p25910
- C04p63140
- A07p25230
- A01p04010
- C09p62960
- C08p21010
- A08p28850
- C05p48790

Chromatin organisation > nucleosome remodeling > SWI/SNF chromatin remodeling complexes > BAF-type modules (27):
A01p13680, A02p38330, A03p14180, A03p53460, A06p16670, A06p26400, A06p37990, A07p15530, A07p42000, A08p29290, A09p04940, A10p12480, A10p21880, BNapus_Darmor_BZH_scaffold_162p00170, BNapus_Darmor_BZH_scaffold_78p00150, C01p16560, C02p57670, C03p16590, C05p19290, C06p50570, C07p22900, C07p40240, C07p51790, C08p20310, C09p05340,
C09p45780, C09p59630

Chromatin organisation > nucleosome remodeling > SWI/SNF chromatin remodeling complexes > plant-specific components (28):
A01p05840, A02p21390, A03p18260, A03p18400, A03p61490, A04p25640, A05p12910, A05p25710, A08p13000, A08p13070, A08p18130, A09p04050, A10p23400, C01p06410, C02p03360, C02p34760, C03p21310, C03p21490, C03p87270, C04p16930, C04p62300, C04p62790, C05p19490, C05p40000, C07p59260,
C08p25570, C09p04260, C09p61550
